IMP biosynthesis via de novo pathway in Falsiroseomonas bella

Class: Purine metabolism. Proteins placed by automatic annotation (unreviewed entries).

Sub-pathway: IMP from 5-formamido-1-(5-phospho-D-ribosyl)imidazole-4-carboxamide
Step 1 of 1: IMP cyclohydrolase (EC 3.5.4.10); phosphoribosylaminoimidazolecarboxamide formyltransferase (EC 2.1.2.3). Genes: purH (DFH01_04185, A0A317FLQ0)
  IMP + H2O = 5-formamido-1-(5-phospho-D-ribosyl)imidazole-4-carboxamide [RHEA:18445]
  (6R)-10-formyltetrahydrofolate + 5-amino-1-(5-phospho-beta-D-ribosyl)imidazole-4-carboxamide = 5-formamido-1-(5-phospho-D-ribosyl)imidazole-4-carboxamide + (6S)-5,6,7,8-tetrahydrofolate [RHEA:22192]

Sub-pathway: N(1)-(5-phospho-D-ribosyl)glycinamide from 5-phospho-alpha-D-ribose 1-diphosphate
Step 1 of 2: amidophosphoribosyltransferase (EC 2.4.2.14). Genes: purF (DFH01_17330, A0A317FBK9)
  5-phospho-beta-D-ribosylamine + L-glutamate + diphosphate = 5-phospho-alpha-D-ribose 1-diphosphate + L-glutamine + H2O [RHEA:14905]
Step 2 of 2: phosphoribosylamine--glycine ligase (EC 6.3.4.13). Genes: purD (DFH01_07470, A0A317FJ37)
  5-phospho-beta-D-ribosylamine + glycine + ATP = N(1)-(5-phospho-beta-D-ribosyl)glycinamide + ADP + phosphate + H(+) [RHEA:17453]

Sub-pathway: N(2)-formyl-N(1)-(5-phospho-D-ribosyl)glycinamide from N(1)-(5-phospho-D-ribosyl)glycinamide (10-formyl THF route)
Step 1 of 1: phosphoribosylglycinamide formyltransferase 1 (EC 2.1.2.2). Genes: purN (DFH01_18000, A0A317FC34)
  N(1)-(5-phospho-beta-D-ribosyl)glycinamide + (6R)-10-formyltetrahydrofolate = N(2)-formyl-N(1)-(5-phospho-beta-D-ribosyl)glycinamide + (6S)-5,6,7,8-tetrahydrofolate + H(+) [RHEA:15053]

Sub-pathway: 5-amino-1-(5-phospho-D-ribosyl)imidazole from N(2)-formyl-N(1)-(5-phospho-D-ribosyl)glycinamide
Step 1 of 2: phosphoribosylformylglycinamidine synthase (EC 6.3.5.3). Genes: purS (DFH01_10610, A0A317FDY3), purL (DFH01_10590, A0A317FDZ8)
  N(2)-formyl-N(1)-(5-phospho-beta-D-ribosyl)glycinamide + L-glutamine + ATP + H2O = 2-formamido-N(1)-(5-O-phospho-beta-D-ribosyl)acetamidine + L-glutamate + ADP + phosphate + H(+) [RHEA:17129]
Step 1 of 2: phosphoribosylformylglycinamidine synthase (EC 6.3.5.3); glutaminase (EC 3.5.1.2). Genes: purQ (DFH01_10600, A0A317FFZ7)
  N(2)-formyl-N(1)-(5-phospho-beta-D-ribosyl)glycinamide + L-glutamine + ATP + H2O = 2-formamido-N(1)-(5-O-phospho-beta-D-ribosyl)acetamidine + L-glutamate + ADP + phosphate + H(+) [RHEA:17129]
  L-glutamine + H2O = L-glutamate + NH4(+) [RHEA:15889]
Step 2 of 2: phosphoribosylformylglycinamidine cyclo-ligase (EC 6.3.3.1). Genes: purM (DFH01_17995, A0A317FD66)
  2-formamido-N(1)-(5-O-phospho-beta-D-ribosyl)acetamidine + ATP = 5-amino-1-(5-phospho-beta-D-ribosyl)imidazole + ADP + phosphate + H(+) [RHEA:23032]

Sub-pathway: 5-amino-1-(5-phospho-D-ribosyl)imidazole-4-carboxylate from 5-amino-1-(5-phospho-D-ribosyl)imidazole (N5-CAIR route)
Step 1 of 2: 5-(carboxyamino)imidazole ribonucleotide synthase (EC 6.3.4.18). Genes: purK (DFH01_22760, A0A317FC68)
  5-amino-1-(5-phospho-beta-D-ribosyl)imidazole + hydrogencarbonate + ATP = 5-carboxyamino-1-(5-phospho-D-ribosyl)imidazole + ADP + phosphate + 2 H(+) [RHEA:19317]
Step 2 of 2: 5-(carboxyamino)imidazole ribonucleotide mutase (EC 5.4.99.18). Genes: purE (DFH01_22755, A0A317F7Z4)
  5-carboxyamino-1-(5-phospho-D-ribosyl)imidazole + H(+) = 5-amino-1-(5-phospho-D-ribosyl)imidazole-4-carboxylate [RHEA:13193]

Sub-pathway: 5-amino-1-(5-phospho-D-ribosyl)imidazole-4-carboxamide from 5-amino-1-(5-phospho-D-ribosyl)imidazole-4-carboxylate
Step 1 of 2: phosphoribosylaminoimidazolesuccinocarboxamide synthase (EC 6.3.2.6). Genes: purC (DFH01_10615, A0A317FES2)
  5-amino-1-(5-phospho-D-ribosyl)imidazole-4-carboxylate + L-aspartate + ATP = (2S)-2-[5-amino-1-(5-phospho-beta-D-ribosyl)imidazole-4-carboxamido]succinate + ADP + phosphate + 2 H(+) [RHEA:22628]
Step 2 of 2: adenylosuccinate lyase (EC 4.3.2.2). Genes: DFH01_10635 (A0A317FH77)
  (2S)-2-[5-amino-1-(5-phospho-beta-D-ribosyl)imidazole-4-carboxamido]succinate = 5-amino-1-(5-phospho-beta-D-ribosyl)imidazole-4-carboxamide + fumarate [RHEA:23920]
  N(6)-(1,2-dicarboxyethyl)-AMP = fumarate + AMP [RHEA:16853]
